Organism: Pseudocercospora fijiensis CIRAD86. Proteins placed by automatic annotation (unreviewed entries).

Member: tRNA 4-demethylwyosine synthase (AdoMet-dependent) (EC 4.1.3.44). Genes: MYCFIDRAFT_96081 (M3AP53)
  N(1)-methylguanosine(37) in tRNA(Phe) + pyruvate + S-adenosyl-L-methionine = 4-demethylwyosine(37) in tRNA(Phe) + 5'-deoxyadenosine + L-methionine + CO2 + H2O [RHEA:36347]
Member: tRNA(Phe) (4-demethylwyosine(37)-C(7)) aminocarboxypropyltransferase (EC 2.5.1.114). Genes: MYCFIDRAFT_178656 (M2YLA3)
  4-demethylwyosine(37) in tRNA(Phe) + S-adenosyl-L-methionine = 4-demethyl-7-[(3S)-3-amino-3-carboxypropyl]wyosine(37) in tRNA(Phe) + S-methyl-5'-thioadenosine + H(+) [RHEA:36355]
Member: tRNA(Phe) [7-(3-amino-3-carboxypropyl)wyosine(37)-O]-methyltransferase (EC 2.1.1.290); tRNA(Phe) {7-[3-amino-3-(methoxycarbonyl)propyl]wyosine(37)-N}-methoxycarbonyltransferase (EC 2.3.1.231). Genes: MYCFIDRAFT_167794 (M3A1Y8)
  7-[(3S)-3-amino-3-carboxypropyl]wyosine(37) in tRNA(Phe) + S-adenosyl-L-methionine = 7-[(3S)-(3-amino-3-methoxycarbonyl)propyl]wyosine(37) in tRNA(Phe) + S-adenosyl-L-homocysteine [RHEA:36903]
  7-[(3S)-(3-amino-3-methoxycarbonyl)propyl]wyosine(37) in tRNA(Phe) + S-adenosyl-L-methionine + CO2 = wybutosine(37) in tRNA(Phe) + S-adenosyl-L-homocysteine + 2 H(+) [RHEA:37119]

Pathway: wybutosine-tRNA(Phe) biosynthesis (trna modification) in Pseudocercospora fijiensis CIRAD86.
